One subsystem of EMBL GEMs Methyloversatilis thermotolerans 3t, a genome-scale metabolic model of Methyloversatilis thermotolerans 3t: 114 reactions and 36 genes.
The model file names no subsystems; reactions are grouped by the subsystem or pathway that their identifiers have in BiGG, VMH, KEGG or MetaCyc, so a group may be only a fragment of its pathway.

reaction | equation | compartment | EC | gene rule | PMID
2-Acyl-sn-glycero-3-phosphatidate (n-C12:0) transporter via facilitated diffusion (periplasm) | 2-dodecanoyl-sn-glycerol 3-phosphate [periplasm] → 2-dodecanoyl-sn-glycerol 3-phosphate [cytosol] | several | - | WP_018410577.1 | -
2-Acyl-sn-glycero-3-phosphatidate (n-C14:0) transporter via facilitated diffusion (periplasm) | 2-tetradecanoyl-sn-glycerol 3-phosphate [periplasm] → 2-tetradecanoyl-sn-glycerol 3-phosphate [cytosol] | several | - | WP_018410577.1 | -
2-Acyl-sn-glycero-3-phosphatidate (n-C14:1) transporter via facilitated diffusion (periplasm) | 2-tetradec-7-enoyl-sn-glycerol 3-phosphate [periplasm] → 2-tetradec-7-enoyl-sn-glycerol 3-phosphate [cytosol] | several | - | WP_018410577.1 | -
2-Acyl-sn-glycero-3-phosphatidate (n-C16:0) transporter via facilitated diffusion (periplasm) | 2-hexadecanoyl-sn-glycerol 3-phosphate [periplasm] → 2-hexadecanoyl-sn-glycerol 3-phosphate [cytosol] | several | - | WP_018410577.1 | -
2-Acyl-sn-glycero-3-phosphatidate (n-C16:1) transporter via facilitated diffusion (periplasm) | 2-hexadec-9-enoyl-sn-glycerol 3-phosphate [periplasm] → 2-hexadec-9-enoyl-sn-glycerol 3-phosphate [cytosol] | several | - | WP_018410577.1 | -
2-Acyl-sn-glycero-3-phosphatidate (n-C18:0) transporter via facilitated diffusion (periplasm) | 2-octadecanoyl-sn-glycerol 3-phosphate [periplasm] → 2-octadecanoyl-sn-glycerol 3-phosphate [cytosol] | several | - | WP_018410577.1 | -
2-Acyl-sn-glycero-3-phosphatidate (n-C18:1) transporter via facilitated diffusion (periplasm) | 2-octadec-11-enoyl-sn-glycerol 3-phosphate [periplasm] → 2-octadec-11-enoyl-sn-glycerol 3-phosphate [cytosol] | several | - | WP_018410577.1 | -
2-Acyl-sn-glycero-3-phosphoethanolamine (n-C12:0) transporter via facilitated diffusion (periplasm) | 2-Acyl-sn-glycero-3-phosphoethanolamine (n-C12:0) [periplasm] → 2-Acyl-sn-glycero-3-phosphoethanolamine (n-C12:0) [cytosol] | several | - | WP_018410577.1 | -
2-Acyl-sn-glycero-3-phosphoethanolamine (n-C14:0) transporter via facilitated diffusion (periplasm) | 2-Acyl-sn-glycero-3-phosphoethanolamine (n-C14:0) [periplasm] → 2-Acyl-sn-glycero-3-phosphoethanolamine (n-C14:0) [cytosol] | several | - | WP_018410577.1 | -
2-Acyl-sn-glycero-3-phosphoethanolamine (n-C14:1) transporter via facilitated diffusion (periplasm) | 2-Acyl-sn-glycero-3-phosphoethanolamine (n-C14:1) [periplasm] → 2-Acyl-sn-glycero-3-phosphoethanolamine (n-C14:1) [cytosol] | several | - | WP_018410577.1 | -
2-Acyl-sn-glycero-3-phosphoethanolamine (n-C16:0) transporter via facilitated diffusion (periplasm) | 2-Acyl-sn-glycero-3-phosphoethanolamine (n-C16:0) [periplasm] → 2-Acyl-sn-glycero-3-phosphoethanolamine (n-C16:0) [cytosol] | several | - | WP_018410577.1 | -
2-Acyl-sn-glycero-3-phosphoethanolamine (n-C16:1) transporter via facilitated diffusion (periplasm) | 2-Acyl-sn-glycero-3-phosphoethanolamine (n-C16:1) [periplasm] → 2-Acyl-sn-glycero-3-phosphoethanolamine (n-C16:1) [cytosol] | several | - | WP_018410577.1 | -
2-Acyl-sn-glycero-3-phosphoethanolamine (n-C18:0) transporter via facilitated diffusion (periplasm) | 2-Acyl-sn-glycero-3-phosphoethanolamine (n-C18:0) [periplasm] → 2-Acyl-sn-glycero-3-phosphoethanolamine (n-C18:0) [cytosol] | several | - | WP_018410577.1 | -
2-Acyl-sn-glycero-3-phosphoethanolamine (n-C18:1) transporter via facilitated diffusion (periplasm) | 2-Acyl-sn-glycero-3-phosphoethanolamine (n-C18:1) [periplasm] → 2-Acyl-sn-glycero-3-phosphoethanolamine (n-C18:1) [cytosol] | several | - | WP_018410577.1 | -
2-Acyl-sn-glycero-3-phosphoglycerol (n-C12:0) transporter via facilitated diffusion (periplasm) | 2-Acyl-sn-glycero-3-phosphoglycerol (n-C12:0) [periplasm] → 2-Acyl-sn-glycero-3-phosphoglycerol (n-C12:0) [cytosol] | several | - | WP_018410577.1 | -
2-Acyl-sn-glycero-3-phosphoglycerol (n-C14:0) transporter via facilitated diffusion (periplasm) | 2-Acyl-sn-glycero-3-phosphoglycerol (n-C14:0) [periplasm] → 2-Acyl-sn-glycero-3-phosphoglycerol (n-C14:0) [cytosol] | several | - | WP_018410577.1 | -
2-Acyl-sn-glycero-3-phosphoglycerol (n-C14:1) transporter via facilitated diffusion (periplasm) | 2-Acyl-sn-glycero-3-phosphoglycerol (n-C14:1) [periplasm] → 2-Acyl-sn-glycero-3-phosphoglycerol (n-C14:1) [cytosol] | several | - | WP_018410577.1 | -
2-Acyl-sn-glycero-3-phosphoglycerol (n-C16:0) transporter via facilitated diffusion (periplasm) | 2-Acyl-sn-glycero-3-phosphoglycerol (n-C16:0) [periplasm] → 2-Acyl-sn-glycero-3-phosphoglycerol (n-C16:0) [cytosol] | several | - | WP_018410577.1 | -
2-Acyl-sn-glycero-3-phosphoglycerol (n-C16:1) transporter via facilitated diffusion (periplasm) | 2-Acyl-sn-glycero-3-phosphoglycerol (n-C16:1) [periplasm] → 2-Acyl-sn-glycero-3-phosphoglycerol (n-C16:1) [cytosol] | several | - | WP_018410577.1 | -
2-Acyl-sn-glycero-3-phosphoglycerol (n-C18:0) transporter via facilitated diffusion (periplasm) | 2-Acyl-sn-glycero-3-phosphoglycerol (n-C18:0) [periplasm] → 2-Acyl-sn-glycero-3-phosphoglycerol (n-C18:0) [cytosol] | several | - | WP_018410577.1 | -
2-Acyl-sn-glycero-3-phosphoglycerol (n-C18:1) transporter via facilitated diffusion (periplasm) | 2-Acyl-sn-glycero-3-phosphoglycerol (n-C18:1) [periplasm] → 2-Acyl-sn-glycero-3-phosphoglycerol (n-C18:1) [cytosol] | several | - | WP_018410577.1 | -
D Glycerate 2 phosphate phosphate antiporter periplasm | Phosphate [cytosol] + D-Glycerate 2-phosphate [periplasm] → D-Glycerate 2-phosphate [cytosol] + Phosphate [periplasm] | several | - | - | -
3 Phospho D glycerate phosphate antiporter periplasm | Phosphate [cytosol] + 3-Phospho-D-glycerate [periplasm] → 3-Phospho-D-glycerate [cytosol] + Phosphate [periplasm] | several | - | - | -
4 hydroxyphenylacetate transport in via proton symport periplasm | H+ [periplasm] + 4-Hydroxyphenylacetate [periplasm] → H+ [cytosol] + 4-Hydroxyphenylacetate [cytosol] | several | - | WP_018410340.1 | -
4-hydroxy-L-threonine transport | H+ [periplasm] + 4-Hydroxy-L-threonine [periplasm] ⇌ 4-Hydroxy-L-threonine [cytosol] + H+ [cytosol] | several | - | - | -
Cisaconitate transport periplasm | Cis-Aconitate [periplasm] → Cis-Aconitate [cytosol] | several | - | - | -
Acetate reversible transport via proton symport (periplasm) | Acetate [periplasm] + H+ [periplasm] ⇌ Acetate [cytosol] + H+ [cytosol] | several | - | WP_018412753.1 | -
Na+/Acetate symport (periplasm) | Acetate [periplasm] + Sodium [periplasm] ⇌ Acetate [cytosol] + Sodium [cytosol] | several | - | WP_018412753.1 | -
D-alanyl-D-alanine (DalaDala) transport via ABC system (periplasm) | ATP [cytosol] + H2O [cytosol] + D-Alanyl-D-alanine [periplasm] → ADP [cytosol] + D-Alanyl-D-alanine [cytosol] + H+ [cytosol] + Phosphate [cytosol] | several | - | - | -
Aspartate transport via proton symport (2 H) (periplasm) | L-Aspartate [periplasm] + 2 H+ [periplasm] → L-Aspartate [cytosol] + 2 H+ [cytosol] | several | - | - | -
Butanesulfonate transport via ABC system (periplasm) | ATP [cytosol] + H2O [cytosol] + Butanesulfonate [periplasm] → ADP [cytosol] + Butanesulfonate [cytosol] + H+ [cytosol] + Phosphate [cytosol] | several | - | (WP_018410346.1 and WP_018412714.1 and WP_077231406.1) or (WP_018411390.1 and WP_018412714.1 and WP_077231406.1) | -
Butyrate transport via proton symport, reversible (periplasm) | Butyrate (n-C4:0) [periplasm] + H+ [periplasm] ⇌ Butyrate (n-C4:0) [cytosol] + H+ [cytosol] | several | - | WP_018412753.1 | -
Butyrate transport via sodium symport (periplasm) | Butyrate (n-C4:0) [periplasm] + Sodium [periplasm] → Butyrate (n-C4:0) [cytosol] + Sodium [cytosol] | several | - | WP_018412753.1 | -
Calcium transport via ABC system (periplasm) | ATP [cytosol] + H2O [cytosol] + Calcium [periplasm] → ADP [cytosol] + Calcium [cytosol] + H+ [cytosol] + Phosphate [cytosol] | several | 3.6.3.8 | WP_026224487.1 | -
Catechol transport via diffusion   periplasm | Catechol [periplasm] ⇌ Catechol [cytosol] | several | - | - | -
CO2 transporter via diffusion (periplasm) | CO2 [periplasm] ⇌ CO2 [cytosol] | several | - | none (spontaneous) | -
Chromate transport via ABC system (periplasm) | ATP [cytosol] + H2O [cytosol] + Chromate [periplasm] → ADP [cytosol] + H+ [cytosol] + Phosphate [cytosol] + Chromate [cytosol] | several | - | WP_018410508.1 and WP_018410510.1 and WP_018410517.1 and WP_026224455.1 | -
D-alanine transport in via proton symport (periplasm) | D-Alanine [periplasm] + H+ [periplasm] → D-Alanine [cytosol] + H+ [cytosol] | several | - | - | -
D-arabinose transport via proton antiport (periplasm) | H+ [periplasm] + D Arabinose [cytosol] → H+ [cytosol] + D Arabinose [periplasm] | several | - | WP_040570762.1 | -
Deoxy D ribose transport via proton symport periplasm | H+ [periplasm] + Deoxyribose [periplasm] ⇌ H+ [cytosol] + Deoxyribose [cytosol] | several | - | - | -
Ethanol reversible transport via diffusion (periplasm) | Ethanol [periplasm] ⇌ Ethanol [cytosol] | several | - | none (spontaneous) | -
Iron (III) transport via ABC system (GTP) (periplasm) | GTP [cytosol] + H2O [cytosol] + Fe3+ [periplasm] → Fe3+ [cytosol] + GDP [cytosol] + H+ [cytosol] + Phosphate [cytosol] | several | - | WP_018413034.1 | -
Formamide transport | Formamide [cytosol] ⇌ Formamide [periplasm] | several | - | - | -
Sn-glycerol-3-phosphoethanolamine transport via ABC system (periplasm) | ATP [cytosol] + H2O [cytosol] + Sn-Glycero-3-phosphoethanolamine [periplasm] → ADP [cytosol] + Sn-Glycero-3-phosphoethanolamine [cytosol] + H+ [cytosol] + Phosphate [cytosol] | several | - | - | -
Sn-Glycerol 3-phosphate transport via ABC system (periplasm) | ATP [cytosol] + H2O [cytosol] + Glycerol 3-phosphate [periplasm] → ADP [cytosol] + Glycerol 3-phosphate [cytosol] + H+ [cytosol] + Phosphate [cytosol] | several | 3.6.3.20 | - | -
Glycerol transport via channel (periplasm) | Glycerol [cytosol] ⇌ Glycerol [periplasm] | several | - | none (spontaneous) | -
H2O transport via diffusion (periplasm) | H2O [periplasm] ⇌ H2O [cytosol] | several | - | none (spontaneous) | -
Hydrogen transport diffusion (periplasm) | H2 [periplasm] ⇌ H2 [cytosol] | several | - | none (spontaneous) | -
Hexanoate transport via proton symport, reversible (periplasm) | H+ [periplasm] + Hexanoate (n-C6:0) [periplasm] ⇌ H+ [cytosol] + Hexanoate (n-C6:0) [cytosol] | several | - | - | -
Hypoxanthine transport (periplasm) | Hypoxanthine [periplasm] ⇌ Hypoxanthine [cytosol] | several | - | - | -
ICITt kt | H+ [periplasm] + Isocitrate [periplasm] ⇌ H+ [cytosol] + Isocitrate [cytosol] | several | - | - | -
Na+/myo-inositol symporter (periplasm) | Myo-Inositol [periplasm] + Sodium [periplasm] → Myo-Inositol [cytosol] + Sodium [cytosol] | several | - | WP_018410022.1 | -
KDO(2)-lipid IV A transport via ABC system (periplasm) | ATP [cytosol] + H2O [cytosol] + KDO(2)-lipid IV(A) [cytosol] → ADP [cytosol] + H+ [cytosol] + Phosphate [cytosol] + KDO(2)-lipid IV(A) [periplasm] | several | - | WP_018412427.1 or WP_077231404.1 | -
L-leucine transport via ABC system (periplasm) | ATP [cytosol] + H2O [cytosol] + L-Leucine [periplasm] → ADP [cytosol] + H+ [cytosol] + L-Leucine [cytosol] + Phosphate [cytosol] | several | - | WP_018411339.1 and WP_018412580.1 and WP_018412581.1 and WP_026224912.1 | -
L-lysine transport out via proton antiport (cytoplasm to periplasm) | L-Lysine [cytosol] + H+ [periplasm] → H+ [cytosol] + L-Lysine [periplasm] | several | - | WP_018410198.1 | -
Methanol reversible transport via diffusion (periplasm) | Methanol [periplasm] ⇌ Methanol [cytosol] | several | - | none (spontaneous) | -
Methanesulfonate transport via ABC system (periplasm) | ATP [cytosol] + H2O [cytosol] + Methanesulfonate [periplasm] → ADP [cytosol] + H+ [cytosol] + Methanesulfonate [cytosol] + Phosphate [cytosol] | several | - | (WP_018410346.1 and WP_018412714.1 and WP_077231406.1) or (WP_018411390.1 and WP_018412714.1 and WP_077231406.1) | -
Nitrate transport via ABC system (periplasm) | ATP [cytosol] + H2O [cytosol] + Nitrate [periplasm] → ADP [cytosol] + H+ [cytosol] + Nitrate [cytosol] + Phosphate [cytosol] | several | 3.6.3.26 | WP_018410460.1 and WP_018411546.1 and WP_018411549.1 | -
Oxaloacetate transport via proton symport 2 H  periplasm | 2 H+ [periplasm] + Oxaloacetate [periplasm] → 2 H+ [cytosol] + Oxaloacetate [cytosol] | several | - | - | -
Phosphatidate transport via ABC system (n-C12:0, periplasm) | ATP [cytosol] + H2O [cytosol] + 1,2-didodecanoyl-sn-glycerol 3-phosphate [cytosol] → ADP [cytosol] + H+ [cytosol] + Phosphate [cytosol] + 1,2-didodecanoyl-sn-glycerol 3-phosphate [periplasm] | several | - | WP_018412427.1 or WP_077231404.1 | -
Phosphatidate transport via ABC system (n-C14:0, periplasm) | ATP [cytosol] + H2O [cytosol] + 1,2-ditetradecanoyl-sn-glycerol 3-phosphate [cytosol] → ADP [cytosol] + H+ [cytosol] + Phosphate [cytosol] + 1,2-ditetradecanoyl-sn-glycerol 3-phosphate [periplasm] | several | - | WP_018412427.1 or WP_077231404.1 | -
Phosphatidate transport via ABC system (n-C14:1, periplasm) | ATP [cytosol] + H2O [cytosol] + 1,2-ditetradec-7-enoyl-sn-glycerol 3-phosphate [cytosol] → ADP [cytosol] + H+ [cytosol] + Phosphate [cytosol] + 1,2-ditetradec-7-enoyl-sn-glycerol 3-phosphate [periplasm] | several | - | WP_018412427.1 or WP_077231404.1 | -
Phosphatidate transport via ABC system (n-C16:0, periplasm) | ATP [cytosol] + H2O [cytosol] + 1,2-dihexadecanoyl-sn-glycerol 3-phosphate [cytosol] → ADP [cytosol] + H+ [cytosol] + Phosphate [cytosol] + 1,2-dihexadecanoyl-sn-glycerol 3-phosphate [periplasm] | several | - | WP_018412427.1 or WP_077231404.1 | -
Phosphatidate transport via ABC system (n-C16:1, periplasm) | ATP [cytosol] + H2O [cytosol] + 1,2-dihexadec-9-enoyl-sn-glycerol 3-phosphate [cytosol] → ADP [cytosol] + H+ [cytosol] + Phosphate [cytosol] + 1,2-dihexadec-9-enoyl-sn-glycerol 3-phosphate [periplasm] | several | - | WP_018412427.1 or WP_077231404.1 | -
Phosphatidate transport via ABC system (n-C18:0, periplasm) | ATP [cytosol] + H2O [cytosol] + 1,2-dioctadecanoyl-sn-glycerol 3-phosphate [cytosol] → ADP [cytosol] + H+ [cytosol] + Phosphate [cytosol] + 1,2-dioctadecanoyl-sn-glycerol 3-phosphate [periplasm] | several | - | WP_018412427.1 or WP_077231404.1 | -
Phosphatidate transport via ABC system (n-C18:1, periplasm) | ATP [cytosol] + H2O [cytosol] + 1,2-dioctadec-11-enoyl-sn-glycerol 3-phosphate [cytosol] → ADP [cytosol] + H+ [cytosol] + Phosphate [cytosol] + 1,2-dioctadec-11-enoyl-sn-glycerol 3-phosphate [periplasm] | several | - | WP_018412427.1 or WP_077231404.1 | -
Phenylacetic acid transport via sodium symport MSF | Sodium [periplasm] + Phenylacetic acid [periplasm] ⇌ Sodium [cytosol] + Phenylacetic acid [cytosol] | several | - | - | -
Phosphatidylethanolamine transport via ABC system (n-C12:0, periplasm) | ATP [cytosol] + H2O [cytosol] + Phosphatidylethanolamine (didodecanoyl, n-C12:0) [cytosol] → ADP [cytosol] + H+ [cytosol] + Phosphate [cytosol] + Phosphatidylethanolamine (didodecanoyl, n-C12:0) [periplasm] | several | - | WP_018412427.1 or WP_077231404.1 | -
Phosphatidylethanolamine transport via ABC system (n-C14:0, periplasm) | ATP [cytosol] + H2O [cytosol] + Phosphatidylethanolamine (ditetradecanoyl, n-C14:0) [cytosol] → ADP [cytosol] + H+ [cytosol] + Phosphate [cytosol] + Phosphatidylethanolamine (ditetradecanoyl, n-C14:0) [periplasm] | several | - | WP_018412427.1 or WP_077231404.1 | -
Phosphatidylethanolamine transport via ABC system (n-C14:1, periplasm) | ATP [cytosol] + H2O [cytosol] + Phosphatidylethanolamine (ditetradec-7-enoyl, n-C14:1) [cytosol] → ADP [cytosol] + H+ [cytosol] + Phosphate [cytosol] + Phosphatidylethanolamine (ditetradec-7-enoyl, n-C14:1) [periplasm] | several | - | WP_018412427.1 or WP_077231404.1 | -
Phosphatidylethanolamine transport via ABC system (n-C16:0, periplasm) | ATP [cytosol] + H2O [cytosol] + Phosphatidylethanolamine (dihexadecanoyl, n-C16:0) [cytosol] → ADP [cytosol] + H+ [cytosol] + Phosphate [cytosol] + Phosphatidylethanolamine (dihexadecanoyl, n-C16:0) [periplasm] | several | - | WP_018412427.1 or WP_077231404.1 | -
Phosphatidylethanolamine transport via ABC system (n-C16:1, periplasm) | ATP [cytosol] + H2O [cytosol] + Phosphatidylethanolamine (dihexadec-9enoyl, n-C16:1) [cytosol] → ADP [cytosol] + H+ [cytosol] + Phosphate [cytosol] + Phosphatidylethanolamine (dihexadec-9enoyl, n-C16:1) [periplasm] | several | - | WP_018412427.1 or WP_077231404.1 | -
Phosphatidylethanolamine transport via ABC system (n-C18:0, periplasm) | ATP [cytosol] + H2O [cytosol] + Phosphatidylethanolamine (dioctadecanoyl, n-C18:0) [cytosol] → ADP [cytosol] + H+ [cytosol] + Phosphate [cytosol] + Phosphatidylethanolamine (dioctadecanoyl, n-C18:0) [periplasm] | several | - | WP_018412427.1 or WP_077231404.1 | -
Phosphatidylethanolamine transport via ABC system (n-C18:1, periplasm) | ATP [cytosol] + H2O [cytosol] + Phosphatidylethanolamine (dioctadec-11-enoyl, n-C18:1) [cytosol] → ADP [cytosol] + H+ [cytosol] + Phosphate [cytosol] + Phosphatidylethanolamine (dioctadec-11-enoyl, n-C18:1) [periplasm] | several | - | WP_018412427.1 or WP_077231404.1 | -
Phosphatidylglycerol transport via ABC system (n-C12:0, periplasm) | ATP [cytosol] + H2O [cytosol] + Phosphatidylglycerol (didodecanoyl, n-C12:0) [cytosol] → ADP [cytosol] + H+ [cytosol] + Phosphate [cytosol] + Phosphatidylglycerol (didodecanoyl, n-C12:0) [periplasm] | several | - | WP_018412427.1 or WP_077231404.1 | -
Phosphatidylglycerol transport via ABC system (n-C14:0, periplasm) | ATP [cytosol] + H2O [cytosol] + Phosphatidylglycerol (ditetradecanoyl, n-C14:0) [cytosol] → ADP [cytosol] + H+ [cytosol] + Phosphate [cytosol] + Phosphatidylglycerol (ditetradecanoyl, n-C14:0) [periplasm] | several | - | WP_018412427.1 or WP_077231404.1 | -
Phosphatidylglycerol transport via ABC system (n-C14:1, periplasm) | ATP [cytosol] + H2O [cytosol] + Phosphatidylglycerol (ditetradec-7-enoyl, n-C14:1) [cytosol] → ADP [cytosol] + H+ [cytosol] + Phosphate [cytosol] + Phosphatidylglycerol (ditetradec-7-enoyl, n-C14:1) [periplasm] | several | - | WP_018412427.1 or WP_077231404.1 | -
Phosphatidylglycerol transport via ABC system (n-C16:0, periplasm) | ATP [cytosol] + H2O [cytosol] + Phosphatidylglycerol (dihexadecanoyl, n-C16:0) [cytosol] → ADP [cytosol] + H+ [cytosol] + Phosphate [cytosol] + Phosphatidylglycerol (dihexadecanoyl, n-C16:0) [periplasm] | several | - | WP_018412427.1 or WP_077231404.1 | -
Phosphatidylglycerol transport via ABC system (n-C16:1, periplasm) | ATP [cytosol] + H2O [cytosol] + Phosphatidylglycerol (dihexadec-9-enoyl, n-C16:1) [cytosol] → ADP [cytosol] + H+ [cytosol] + Phosphate [cytosol] + Phosphatidylglycerol (dihexadec-9-enoyl, n-C16:1) [periplasm] | several | - | WP_018412427.1 or WP_077231404.1 | -
Phosphatidylglycerol transport via ABC system (n-C18:0, periplasm) | ATP [cytosol] + H2O [cytosol] + Phosphatidylglycerol (dioctadecanoyl, n-C18:0) [cytosol] → ADP [cytosol] + H+ [cytosol] + Phosphate [cytosol] + Phosphatidylglycerol (dioctadecanoyl, n-C18:0) [periplasm] | several | - | WP_018412427.1 or WP_077231404.1 | -
Phosphatidylglycerol transport via ABC system (n-C18:1, periplasm) | ATP [cytosol] + H2O [cytosol] + Phosphatidylglycerol (dioctadec-11-enoyl, n-C18:1) [cytosol] → ADP [cytosol] + H+ [cytosol] + Phosphate [cytosol] + Phosphatidylglycerol (dioctadec-11-enoyl, n-C18:1) [periplasm] | several | - | WP_018412427.1 or WP_077231404.1 | -
Phosphatidylglycerophosphate transport via ABC system (n-C12:0, periplasm) | ATP [cytosol] + H2O [cytosol] + Phosphatidylglycerophosphate (didodecanoyl, n-C12:0) [cytosol] → ADP [cytosol] + H+ [cytosol] + Phosphate [cytosol] + Phosphatidylglycerophosphate (didodecanoyl, n-C12:0) [periplasm] | several | - | WP_018412427.1 or WP_077231404.1 | -
Phosphatidylglycerophosphate transport via ABC system (n-C14:0, periplasm) | ATP [cytosol] + H2O [cytosol] + Phosphatidylglycerophosphate (ditetradecanoyl, n-C14:0) [cytosol] → ADP [cytosol] + H+ [cytosol] + Phosphate [cytosol] + Phosphatidylglycerophosphate (ditetradecanoyl, n-C14:0) [periplasm] | several | - | WP_018412427.1 or WP_077231404.1 | -
Phosphatidylglycerophosphate transport via ABC system (n-C14:1, periplasm) | ATP [cytosol] + H2O [cytosol] + Phosphatidylglycerophosphate (ditetradec-7-enoyl, n-C14:1) [cytosol] → ADP [cytosol] + H+ [cytosol] + Phosphate [cytosol] + Phosphatidylglycerophosphate (ditetradec-7-enoyl, n-C14:1) [periplasm] | several | - | WP_018412427.1 or WP_077231404.1 | -
Phosphatidylglycerophosphate transport via ABC system (n-C16:0, periplasm) | ATP [cytosol] + H2O [cytosol] + Phosphatidylglycerophosphate (dihexadecanoyl, n-C16:0) [cytosol] → ADP [cytosol] + H+ [cytosol] + Phosphate [cytosol] + Phosphatidylglycerophosphate (dihexadecanoyl, n-C16:0) [periplasm] | several | - | WP_018412427.1 or WP_077231404.1 | -
Phosphatidylglycerophosphate transport via ABC system (n-C16:1, periplasm) | ATP [cytosol] + H2O [cytosol] + Phosphatidylglycerophosphate (dihexadec-9-enoyl, n-C16:1) [cytosol] → ADP [cytosol] + H+ [cytosol] + Phosphate [cytosol] + Phosphatidylglycerophosphate (dihexadec-9-enoyl, n-C16:1) [periplasm] | several | - | WP_018412427.1 or WP_077231404.1 | -
Phosphatidylglycerophosphate transport via ABC system (n-C18:0, periplasm) | ATP [cytosol] + H2O [cytosol] + Phosphatidylglycerophosphate (dioctadecanoyl, n-C18:0) [cytosol] → ADP [cytosol] + H+ [cytosol] + Phosphate [cytosol] + Phosphatidylglycerophosphate (dioctadecanoyl, n-C18:0) [periplasm] | several | - | WP_018412427.1 or WP_077231404.1 | -
Phosphatidylglycerophosphate transport via ABC system (n-C18:1, periplasm) | ATP [cytosol] + H2O [cytosol] + Phosphatidylglycerophosphate (dioctadec-11-enoyl, n-C18:1) [cytosol] → ADP [cytosol] + H+ [cytosol] + Phosphate [cytosol] + Phosphatidylglycerophosphate (dioctadec-11-enoyl, n-C18:1) [periplasm] | several | - | WP_018412427.1 or WP_077231404.1 | -
H+/Propionate symporter (periplasm) | H+ [periplasm] + Propionate (n-C3:0) [periplasm] → H+ [cytosol] + Propionate (n-C3:0) [cytosol] | several | - | WP_018412753.1 | -
Na+/Propionate symporter (periplasm) | Sodium [periplasm] + Propionate (n-C3:0) [periplasm] → Sodium [cytosol] + Propionate (n-C3:0) [cytosol] | several | - | WP_018412753.1 | -
3-phenylpropionate transport via proton symport, reversible (periplasm) | H+ [periplasm] + Phenylpropanoate [periplasm] ⇌ H+ [cytosol] + Phenylpropanoate [cytosol] | several | - | WP_018409976.1 | -
L-Prolinylglycine (Pro-Gly) transport via ABC system (periplasm) | ATP [cytosol] + H2O [cytosol] + L-Prolinylglycine [periplasm] → ADP [cytosol] + H+ [cytosol] + Phosphate [cytosol] + L-Prolinylglycine [cytosol] | several | - | - | -
Pyruvate reversible transport via proton symport (periplasm) | H+ [periplasm] + Pyruvate [periplasm] ⇌ H+ [cytosol] + Pyruvate [cytosol] | several | - | WP_018412753.1 | -
Pyruvate transport via sodium symport | Sodium [periplasm] + Pyruvate [periplasm] → Sodium [cytosol] + Pyruvate [cytosol] | several | - | WP_018412753.1 | -
Salmochelin S4 transport via ABC system periplasm | ATP [cytosol] + H2O [cytosol] + Salmochelin-S4 [cytosol] → ADP [cytosol] + H+ [cytosol] + Phosphate [cytosol] + Salmochelin-S4 [periplasm] | several | - | WP_018412008.1 | -
Sulfite transport via ABC system (periplasm) | ATP [cytosol] + H2O [cytosol] + Sulfite [periplasm] → ADP [cytosol] + H+ [cytosol] + Phosphate [cytosol] + Sulfite [cytosol] | several | - | WP_018410508.1 and WP_018410510.1 and WP_018410517.1 and WP_026224455.1 | -
D Tartrate facilitated transport periplasm | D-tartrate [periplasm] ⇌ D-tartrate [cytosol] | several | - | - | -
L-arabinose transport via proton symport (periplasm) | L-Arabinose [periplasm] + H+ [periplasm] ⇌ L-Arabinose [cytosol] + H+ [cytosol] | several | - | - | -
L-arabinose transport via proton antiport (periplasm) | L-Arabinose [cytosol] + H+ [periplasm] → H+ [cytosol] + L-Arabinose [periplasm] | several | - | WP_040570762.1 | -
Cadmium (Cd+2) transport out via proton antiport (periplasm) | Cadmium [cytosol] + H+ [periplasm] + Potassium [periplasm] → H+ [cytosol] + Potassium [cytosol] + Cadmium [periplasm] | several | - | WP_018410681.1 and WP_018412726.1 and WP_018413467.1 and WP_026224882.1 | -
Ammonium transport out via K+ antiport (periplasm) | Potassium [cytosol] + Ammonium [periplasm] → Ammonium [cytosol] + Potassium [periplasm] | several | - | WP_018410389.1 | -
Cobalt transport out via proton antiporter (periplasm) | Co2+ [cytosol] + H+ [periplasm] + Potassium [periplasm] → H+ [cytosol] + Potassium [cytosol] + Co2+ [periplasm] | several | - | WP_018410681.1 and WP_018412726.1 and WP_018413467.1 and WP_026224882.1 | -
Iron(II) transport out via antiport (periplasm) | Fe2+ [cytosol] + H+ [periplasm] + Potassium [periplasm] → H+ [cytosol] + Potassium [cytosol] + Fe2+ [periplasm] | several | - | WP_018410681.1 and WP_018412726.1 and WP_018413467.1 and WP_026224882.1 | -
Iron (II) transport via ABC system (GTP) (periplasm) | GTP [cytosol] + H2O [cytosol] + Fe2+ [periplasm] → Fe2+ [cytosol] + GDP [cytosol] + H+ [cytosol] + Phosphate [cytosol] | several | - | WP_018413034.1 | -
Nickel transport out via antiport (periplasm) | Nickel [cytosol] + H+ [periplasm] + Potassium [periplasm] → H+ [cytosol] + Potassium [cytosol] + Nickel [periplasm] | several | - | WP_018410681.1 and WP_018412726.1 and WP_018413467.1 and WP_026224882.1 | -
Zinc transport out via antiport (periplasm) | Zinc [cytosol] + H+ [periplasm] + Potassium [periplasm] → H+ [cytosol] + Potassium [cytosol] + Zinc [periplasm] | several | - | WP_018410681.1 and WP_018412726.1 and WP_018413467.1 and WP_026224882.1 | -
L-cysteine uptake via ABC system (periplasm) | ATP [cytosol] + H2O [cytosol] + L-Cysteine [periplasm] → ADP [cytosol] + L-Cysteine [cytosol] + H+ [cytosol] + Phosphate [cytosol] | several | 3.6.3.21 | - | -
L-cysteine export via facilitated transport | L-Cysteine [cytosol] → L-Cysteine [periplasm] | several | - | WP_018409818.1 | -
Indole transport via proton symport, irreversible (periplasm) | H+ [cytosol] + Indole [cytosol] → H+ [periplasm] + Indole [periplasm] | several | - | WP_018411587.1 or (WP_018411587.1 and WP_018411588.1) or (WP_018411587.1 and WP_018411588.1 and WP_026224371.1) | -
Indole transport via proton symport, reversible (periplasm) | H+ [periplasm] + Indole [periplasm] ⇌ H+ [cytosol] + Indole [cytosol] | several | - | - | -
Lactose transport via proton aniport (periplasm) | Lactose [cytosol] + H+ [periplasm] → H+ [cytosol] + Lactose [periplasm] | several | - | WP_040570762.1 | -
Lactose transport via proton symport (periplasm) | H+ [periplasm] + Lactose [periplasm] ⇌ H+ [cytosol] + Lactose [cytosol] | several | - | - | -
Melibiose transport in via symport (periplasm) | H+ [periplasm] + Melibiose [periplasm] → H+ [cytosol] + Melibiose [cytosol] | several | - | - | -
Melibiose transport in via antiport (periplasm) | Melibiose [cytosol] + H+ [periplasm] → H+ [cytosol] + Melibiose [periplasm] | several | - | WP_040570762.1 | -

Genes: WP_018410577.1, WP_018410340.1, WP_018412753.1, WP_040570762.1, WP_018410346.1, WP_018412714.1, WP_077231406.1, WP_018411390.1, WP_026224487.1, WP_018410681.1, WP_018412726.1, WP_018413467.1, WP_026224882.1, WP_018410508.1, WP_018410510.1, WP_018410517.1, WP_026224455.1, WP_018409818.1, WP_018413034.1, WP_018411587.1, WP_018411588.1, WP_026224371.1, WP_018410022.1, WP_018412427.1, WP_077231404.1, WP_018411339.1, WP_018412580.1, WP_018412581.1, WP_026224912.1, WP_018410198.1, WP_018410389.1, WP_018410460.1, WP_018411546.1, WP_018411549.1, WP_018409976.1, WP_018412008.1

Subsystem: Transport, Inner Membrane